A KEGG organism pathway
Organism: Lysinibacillus louembei (Prokaryotes > Bacteria > Bacilli > Lysinibacillus)
The steps and any description are KEGG's general ones. This genome's genes are matched to them by orthology.

[Reaction sequence 1]
1) D-Glucose 1-phosphate => dTDP-glucose. dTTP + D-Glucose 1-phosphate <=> Diphosphate + dTDP-glucose (R02328, EC 2.7.7.24). Catalysed by glucose-1-phosphate thymidylyltransferase: rfbA (R6U77_01890).
2) dTDP-glucose => dTDP-4-oxo-6-deoxy-D-glucose. dTDP-glucose <=> dTDP-4-oxo-6-deoxy-D-glucose + H2O (R06513, EC 4.2.1.46). Catalysed by dTDP-glucose 4,6-dehydratase: rfbB (R6U77_01880).
3) dTDP-4-oxo-6-deoxy-D-glucose <=> dTDP-4-dehydro-beta-L-rhamnose (R06514, EC 5.1.3.13). Catalysed by dTDP-4-dehydrorhamnose 3,5-epimerase: rfbC (R6U77_01885).
4) dTDP-4-dehydro-beta-L-rhamnose => dTDP-L-rhamnose. dTDP-L-rhamnose + NADP+ <=> dTDP-4-dehydro-beta-L-rhamnose + NADPH + H+ (R02777, EC 1.1.1.133). Catalysed by dTDP-4-dehydrorhamnose reductase: rfbD (R6U77_01875).

[Reaction sequence 2]
1) UDP-N-acetyl-alpha-D-glucosamine <=> UDP-N-acetyl-D-mannosamine (R00420, EC 5.1.3.14). Catalysed by UDP-N-acetylglucosamine 2-epimerase (non-hydrolysing): wecB (R6U77_02130).
2) UDP-N-acetyl-D-mannosamine => UDP-N-acetyl-D-mannosaminouronate. UDP-N-acetyl-D-mannosamine + 2 NAD+ + H2O <=> UDP-N-acetyl-D-mannosaminouronate + 2 NADH + 2 H+ (R03317, EC 1.1.1.336). Catalysed by UDP-N-acetyl-D-mannosaminuronic acid dehydrogenase: R6U77_01980.

[Reaction sequence 3 (genes listed for only part of it)]
1) D-Glucose 1-phosphate <=> CDP-glucose. CTP + D-Glucose 1-phosphate <=> Diphosphate + CDP-glucose (R00956, EC 2.7.7.33). Catalysed by glucose-1-phosphate cytidylyltransferase: rfbF (R6U77_01525).
2) CDP-glucose => CDP-4-dehydro-6-deoxy-D-glucose. CDP-glucose <=> CDP-4-dehydro-6-deoxy-D-glucose + H2O (R02426, EC 4.2.1.45). Catalysed by CDP-glucose 4,6-dehydratase: rfbG (R6U77_01520).
3) CDP-4-dehydro-6-deoxy-D-glucose => CDP-4-dehydro-3,6-dideoxy-D-glucose. CDP-4-dehydro-3,6-dideoxy-D-glucose + NAD+ + H2O <=> CDP-4-dehydro-6-deoxy-D-glucose + NADH + H+ (R03391, EC 1.17.1.1). Catalysed by CDP-4-dehydro-6-deoxyglucose reductase, E1: rfbH (R6U77_01530). Alternatively: CDP-4-dehydro-3,6-dideoxy-D-glucose + NADP+ + H2O <=> CDP-4-dehydro-6-deoxy-D-glucose + NADPH + H+ (R03392, EC 1.17.1.1). Catalysed by CDP-4-dehydro-6-deoxyglucose reductase, E1: rfbH.
4) CDP-4-dehydro-3,6-dideoxy-D-glucose => CDP-abequose. Reaction R08711. No gene is listed for this step.

[Further reactions]
* UDP-N-acetyl-alpha-D-glucosamine => UDP-N-acetyl-2-amino-2-deoxy-D-glucuronate. UDP-N-acetyl-alpha-D-glucosamine + 2 NAD+ + H2O <=> UDP-N-acetyl-2-amino-2-deoxy-D-glucuronate + 2 NADH + 2 H+ (R00421, EC 1.1.1.136). Catalysed by UDP-N-acetyl-D-glucosamine dehydrogenase: R6U77_02665, R6U77_17460.
* D-Glucose 1-phosphate <=> UDP-glucose. UTP + D-Glucose 1-phosphate <=> Diphosphate + UDP-glucose (R00289, EC 2.7.7.9). Catalysed by UTP--glucose-1-phosphate uridylyltransferase: galU (R6U77_01855).
* N-Acetyl-alpha-D-glucosamine 1-phosphate => UDP-N-acetyl-alpha-D-glucosamine. UTP + N-Acetyl-alpha-D-glucosamine 1-phosphate <=> Diphosphate + UDP-N-acetyl-alpha-D-glucosamine (R00416, EC 2.7.7.23). Catalysed by bifunctional UDP-N-acetylglucosamine pyrophosphorylase / glucosamine-1-phosphate N-acetyltransferase: glmU (R6U77_04475).

This pathway is O-Antigen nucleotide sugar biosynthesis - Lysinibacillus louembei.
KEGG pathway llb00541
Class: Metabolism > Glycan biosynthesis and metabolism

[Modules complete in this genome]
* dTDP-L-Rha biosynthesis, Glc-1P => dTDP-L-Rha (M00793)
* UDP-ManNAcA biosynthesis, UDP-GlcNAc => UDP-ManNAcA (M01014)
